MapMan bin: Protein homeostasis > ubiquitin-proteasome system > ubiquitin-fold protein deconjugation > ubiquitin deconjugation > UBP deubiquitinase activities > deubiquitinase (UBP25)
Species: Cenchrus purpureus
Database: MapMan bin assignment (PLAZA 5.0)
Identifier: 19.2.3.1.1.10
Parent bin: Protein homeostasis > ubiquitin-proteasome system > ubiquitin-fold protein deconjugation > ubiquitin deconjugation > UBP deubiquitinase activities

Genes assigned to this bin (2):
- GWHGAORA003537
- GWHGAORA038506
